# Sulfur metabolism - Nymphaea colorata (blue-petal water lily)
KEGG pathway ncol00920
Organism: Nymphaea colorata (blue-petal water lily) (Eukaryotes > Plants > Basal angiosperms > Water-lily family)
Projected from a reference pathway through KEGG orthologs, so not all of it need apply to this organism.
Class: Metabolism > Energy metabolism

[Assimilatory sulfate reduction, plants, sulfate => H2S (module M00987, complete in this genome)]
(1) Sulfate <=> Adenylyl sulfate. ATP + Sulfate <=> Diphosphate + Adenylyl sulfate (R00529, EC 2.7.7.4). Catalysed by 3'-phosphoadenosine 5'-phosphosulfate synthase: 116245684, 116249293.
(2) Adenylyl sulfate => Sulfite. AMP + Sulfite + Glutathione disulfide <=> Adenylyl sulfate + 2 Glutathione (R05717, EC 1.8.4.9). Catalysed by adenylyl-sulfate reductase (glutathione): 116246043.
(3) Sulfite <=> Hydrogen sulfide. Hydrogen sulfide + 6 Oxidized ferredoxin + 3 H2O <=> Sulfite + 6 Reduced ferredoxin + 6 H+ (R00859, EC 1.8.7.1). Catalysed by sulfite reductase (ferredoxin): 116256045.

[Cysteine biosynthesis, serine => cysteine (module M00021, complete in this genome)]
(1) L-Serine => O-Acetyl-L-serine. L-Serine + Acetyl-CoA <=> O-Acetyl-L-serine + CoA (R00586, EC 2.3.1.30). Catalysed by serine O-acetyltransferase: 116260588, 116251336, 116255659, 116255661, 116257040, 116257099, 116257100, 116257600, 116257601, 116257825, 116257870, 116258319, 116259208, 116248260, 116259515.
(2) O-Acetyl-L-serine + Hydrogen sulfide => L-Cysteine. O-Acetyl-L-serine + Hydrogen sulfide <=> L-Cysteine + Acetate (R00897, EC 2.5.1.47). Catalysed by cysteine synthase: 116250493, 116261534, 116259698; L-3-cyanoalanine synthase/ cysteine synthase: 116265690.

[Further reactions]
  Adenylyl sulfate => 3'-Phosphoadenylyl sulfate. ATP + Adenylyl sulfate <=> ADP + 3'-Phosphoadenylyl sulfate (R00509, EC 2.7.1.25). Catalysed by adenylylsulfate kinase: 116251021; 3'-phosphoadenosine 5'-phosphosulfate synthase: 116245684, 116249293.
  Sulfate <=> Adenylyl sulfate. ADP + Sulfate <=> Orthophosphate + Adenylyl sulfate (R00530, EC 2.7.7.5). Catalysed by sulfate adenylyltransferase (ADP) / adenylylsulfatase: 116252452.
  Adenylyl sulfate => Sulfate. Adenylyl sulfate + H2O <=> AMP + Sulfate (R00531, EC 3.6.2.1). Catalysed by sulfate adenylyltransferase (ADP) / adenylylsulfatase: 116252452.
  3'-Phosphoadenylyl sulfate => Adenylyl sulfate. 3'-Phosphoadenylyl sulfate + H2O <=> Adenylyl sulfate + Orthophosphate (R00508, EC 3.1.3.7). Catalysed by 3'(2'), 5'-bisphosphate nucleotidase: 116263709, 116264617; 3'(2'), 5'-bisphosphate nucleotidase / inositol polyphosphate 1-phosphatase: 116266866.
  Sulfite => Sulfate. Sulfite + Oxygen + H2O <=> Sulfate + Hydrogen peroxide (R00533, EC 1.8.3.1). Catalysed by sulfite oxidase: 116250533.
  O-Succinyl-L-homoserine + Hydrogen sulfide => Succinate + L-Homocysteine. O-Succinyl-L-homoserine + Hydrogen sulfide <=> L-Homocysteine + Succinate (R01288, EC 2.5.1.48). Catalysed by cystathionine gamma-synthase: 116259663.
  S-Sulfanylglutathione => Sulfite. S-Sulfanylglutathione + Oxygen + H2O <=> Glutathione + Sulfite (R08678, EC 1.13.11.18). Catalysed by sulfur dioxygenase: 116263726, 116264912, 116246928.
  Methanethiol => Hydrogen sulfide. Methanethiol + Oxygen + H2O <=> Hydrogen sulfide + Formaldehyde + Hydrogen peroxide (R01851, EC 1.8.3.4). Catalysed by methanethiol oxidase: 116248459.
  Thiosulfate => Sulfite. Thiosulfate + Cyanide ion <=> Sulfite + Thiocyanate (R01931, EC 2.8.1.1). Catalysed by thiosulfate/3-mercaptopyruvate sulfurtransferase: 116264574.

[Modules complete in this genome]
  Cysteine biosynthesis, serine => cysteine (M00021)
  Assimilatory sulfate reduction, plants, sulfate => H2S (M00987)
